Phosphotransferase system (PTS) - Burkholderia pseudomallei 1710b
KEGG pathway bpm02060
Organism: Burkholderia pseudomallei 1710b (Prokaryotes > Bacteria > Betaproteobacteria > Burkholderia)
Derived from the reference map by orthology, which does not show that the pathway is active here.
Class: Environmental Information Processing > Membrane transport

Interactions and regulation (reference wiring, genes placed by orthology)
  ptsI activates ptsH by phosphorylation.
  ptsH activates nagE and BURPS1710b_0656 [manXa] by phosphorylation.
  BURPS1710b_0656 [manXa] is linked to D-Mannose 6-phosphate (relation type not given).
  nagE is linked to N-Acetyl-D-glucosamine 6-phosphate (relation type not given).
  ptsI activates ptsH/BURPS1710b_0723 [fruB] by phosphorylation.
  D-Mannose is linked to BURPS1710b_0656 [manXa] (relation type not given).
  N-Acetyl-D-glucosamine is linked to nagE (relation type not given).
  Nitrogen is linked to ptsN (relation type not given).

Genes
  ptsI (BURPS1710b_0658): phosphoenolpyruvate-protein phosphotransferase [K08483; EC 2.7.3.9]
  ptsH (BURPS1710b_0657): phosphocarrier protein HPr [K02784]
  ptsH (BURPS1710b_A0113): Phosphocarrier HPr protein [K02784]
  nagE (BURPS1710b_0724): PTS system, N-acetylglucosamine-specific IIABC component [K02804; EC 2.7.1.193]
  BURPS1710b_0656: PTS system, fructose-specific IIA component [K02793; EC 2.7.1.191]
  BURPS1710b_0723: PTS system, glucose-specific EIIA/HPr/phosphoenolpyruvate-protein phosphotransferase components [K23993; EC 2.7.3.9, 2.7.1.202]
  ptsN (BURPS1710b_0763): PTS IIA-like nitrogen-regulatory protein PtsN [K02806; EC 2.7.1.-]
